Circadian rhythm - fly - Pectinophora gossypiella (pink bollworm)
KEGG pathway pgw04711
Organism: Pectinophora gossypiella (pink bollworm) (Eukaryotes > Animals > Insects > Lepidoptera)
Genes are placed on KEGG's reference pathway by orthology. The organism may not use every step.
Class: Organismal Systems > Environmental adaptation

Circadian rhythm is an internal biological clock, which enables to sustain an approximately 24-hour rhythm in the absence of environmental cues. In the fruit fly Drosophila melanogaster, seven genes that contribute to the central clock function are known: period (per), timeless (tim), Clock (Clk), cycle (cyc), vrille (vri), double-time (dbt), and shaggy (sgg). The core of the circadian clock consists of molecular feedback loops where per and tim gene products (PER and TIM proteins) eventually turn off their own transcription. The CLK/CYC heterodimer activates transcription of per and tim genes, while the PER and TIM repressor proteins accumulate in the cytoplasm. After nuclear entry of PER and TIM, transcription is inhibited by direct binding of the PER/TIM heterodimer to the CLK/CYC heterodimer. This shutoff lasts until the PER and TIM proteins are degraded allowing a new round of transcription to occur.

## Interactions and regulation (reference wiring, genes placed by orthology)
- sgg phosphorylates tim.
- tim activates the complex of tim + dco.
- The complex of tim + dco changes state to the complex of dco + tim.
- The complex of dco + tim changes state to dco.
- dco inhibits the complex of cyc + Clk.
- The complex of cyc + Clk induces expression of cwo, vri, Pdp1 and tim.
- Pdp1 induces expression of Clk and cyc.
- vri represses expression of Clk and cyc.

## Genes
- dco (126368800): casein kinase I isoform X1 [K08960; EC 2.7.11.1]
- Lsm12a (126379611): protein LSM12 homolog [K23643]
- 126376149: nucleolar protein dao-5-like isoform X1 [K23644]
- tim (126366703): protein timeless [K12074]
- Clk (126379995): circadian locomoter output cycles protein kaput isoform X1 [K02223; EC 2.3.1.48]
- cyc (126380451): protein cycle isoform X1 [K02296]
- cwo (126366618): transcription factor cwo isoform X1 [K27237]
- vri (126377892): nuclear factor interleukin-3-regulated protein [K12114]
- Pdp1 (126380475): thyrotroph embryonic factor isoform X1 [K09057]
- sgg (126373148): glycogen synthase kinase-3 beta isoform X1 [K03083; EC 2.7.11.26]
